Glycogen biosynthesis in Macrococcoides goetzii

Class: Glycan biosynthesis. Proteins placed by automatic annotation (unreviewed entries).

Member: glucose-1-phosphate adenylyltransferase (EC 2.7.7.27). Genes: glgC (BFS35_004500, A0A2G5NMV9)
  alpha-D-glucose 1-phosphate + ATP + H(+) = ADP-alpha-D-glucose + diphosphate [RHEA:12120]
Member: starch synthase (EC 2.4.1.21). Genes: glgA (BFS35_004490, A0A364JPV4)
  [(1->4)-alpha-D-glucosyl](n) + ADP-alpha-D-glucose = [(1->4)-alpha-D-glucosyl](n+1) + ADP + H(+) [RHEA:18189]
Other members. Genes: glgB (BFS35_004505, A0A2G5NMP4)
